Gut microbiome atlas model msp_0653: Drug metabolism - other enzymes
Organism: Muribaculaceae bacterium sp2 (metagenomic species pangenome msp_0653)
12 reactions.
The model file names no subsystems; reactions are grouped by the subsystem or pathway that their identifiers have in BiGG, VMH, KEGG or MetaCyc, so a group may be only a fragment of its pathway.

1. 5'-deoxy-5-fluorocytidine aminohydrolase, EC 3.5.4.5
   NH3 + Doxifluridine => H2O + H+ + 5'-Deoxy-5-fluorocytidine  (cytosol)

2. alpha-fluoro-beta-ureidopropionic acid amidohydrolase, EC 3.5.1.6
   H2O + 2 H+ + 2-Fluoro-3-ureidopropionic acid => CO2 + NH3 + alpha-Fluoro-beta-alanine  (cytosol)

3. 5-fluorouridine:phosphate alpha-D-ribosyltransferase, EC 2.4.2.3
   Ribose 1-phosphate + 5-FU <=> Phosphate + H+ + 5-Fluorouridine  (cytosol)

4. ATP:5-fluorouridine 5'-phosphotransferase, EC 2.7.1.48
   ATP + 5-Fluorouridine <=> ADP + 5-Fluorouridine monophosphate  (cytosol)

5. 5-fluorouridine monophosphate:diphosphate, EC 2.4.2.10
   PRPP + 5-FU => PPi + 5-Fluorouridine monophosphate  (cytosol)

6. ATP:5-fluorodeoxyuridine 5'-phosphotransferase, EC 2.7.1.21
   ATP + Floxuridine => ADP + 5-Fluorodeoxyuridine monophosphate  (cytosol)

7. 6-thioinosine 5'-monophosphate:diphosphate, EC 2.4.2.8
   PRPP + Mercaptopurine <=> PPi + 6-Thioinosine 5'-monophosphate  (cytosol)

8. 6-thioinosine 5'-monophosphate:NAD+ oxidoreductase, EC 1.1.1.205
   H2O + NAD + 6-Thioinosine 5'-monophosphate <=> NADH + H+ + 6-Thioxanthine 5'-monophosphate  (cytosol)

9. 6-methylthiopurine 5'-monophosphate ribonucleotide:diphosphate, EC 2.4.2.8
   PRPP + 6-Methylmercaptopurine => PPi + 6-Methylthioinosine-5'-monophosphate  (cytosol)

10. 6-thioguanosine monophosphate:diphosphate, EC 2.4.2.8
   PRPP + Thioguanine <=> PPi + 6-Thioguanosine monophosphate  (cytosol)

11. 6-thioxanthine 5'-monophosphate:L-glutamine amido-ligase, EC 6.3.5.2
   PPi + AMP + L-Glutamate + H+ + 6-Thioguanosine monophosphate => H2O + ATP + L-Glutamine + 6-Thioxanthine 5'-monophosphate  (cytosol)

12. SN38 glucuronide glucuronosohydrolase, EC 3.2.1.31
   H2O + SN-38G => Glucuronate + SN-38  (cytosol)